Phosphatidylcholine biosynthesis in Pyrus ussuriensis x Pyrus communis

Class: Phospholipid metabolism. Proteins placed by automatic annotation (unreviewed entries).

Other members. Genes: D8674_035032 (A0A5N5GBB9)
